# Peptidoglycan biosynthesis - Sphingobacteriaceae bacterium GW460-11-11-14-LB5
KEGG pathway sbx00550
Organism: Sphingobacteriaceae bacterium GW460-11-11-14-LB5 (Prokaryotes > Bacteria > Bacteroidota > unclassified Sphingobacteriaceae)
The steps and any description are KEGG's general ones. This genome's genes are matched to them by orthology.
Class: Metabolism > Glycan biosynthesis and metabolism

Reactions
UDP-N-acetyl-alpha-D-glucosamine => UDP-N-acetyl-3-(1-carboxyvinyl)-D-glucosamine. Phosphoenolpyruvate + UDP-N-acetyl-alpha-D-glucosamine <=> UDP-N-acetyl-3-(1-carboxyvinyl)-D-glucosamine + Orthophosphate (R00660, EC 2.5.1.7). Catalysed by UDP-N-acetylglucosamine 1-carboxyvinyltransferase: CA265_04380.
UDP-N-acetyl-3-(1-carboxyvinyl)-D-glucosamine => UDP-N-acetylmuramate. UDP-N-acetylmuramate + NAD+ <=> UDP-N-acetyl-3-(1-carboxyvinyl)-D-glucosamine + NADH + H+ (R03191, EC 1.3.1.98). Catalysed by UDP-N-acetylmuramate dehydrogenase: CA265_24225.
UDP-N-acetylmuramate => UDP-N-acetylmuramoyl-L-alanine. ATP + UDP-N-acetylmuramate + L-Alanine <=> ADP + Orthophosphate + UDP-N-acetylmuramoyl-L-alanine (R03193, EC 6.3.2.8). Catalysed by UDP-N-acetylmuramate--alanine ligase: CA265_02005.
UDP-N-acetylmuramoyl-L-alanine => UDP-N-acetylmuramoyl-L-alanyl-D-glutamate. ATP + UDP-N-acetylmuramoyl-L-alanine + D-Glutamate <=> ADP + Orthophosphate + UDP-N-acetylmuramoyl-L-alanyl-D-glutamate (R02783, EC 6.3.2.9). Catalysed by UDP-N-acetylmuramoylalanine--D-glutamate ligase: CA265_01990.
UDP-N-acetylmuramoyl-L-alanyl-gamma-D-glutamyl-L-lysine + D-Alanyl-D-alanine => UDPMurNAc(oyl-L-Ala-D-gamma-Glu-L-Lys-D-Ala-D-Ala). ATP + UDP-N-acetylmuramoyl-L-alanyl-gamma-D-glutamyl-L-lysine + D-Alanyl-D-alanine <=> ADP + Orthophosphate + UDPMurNAc(oyl-L-Ala-D-gamma-Glu-L-Lys-D-Ala-D-Ala) (R04573, EC 6.3.2.10). Catalysed by Alr-MurF fusion protein: CA265_04945; UDP-N-acetylmuramoyl-tripeptide--D-alanyl-D-alanine ligase: CA265_20345.
UDPMurNAc(oyl-L-Ala-D-gamma-Glu-L-Lys-D-Ala-D-Ala) + di-trans,poly-cis-Undecaprenyl phosphate => MurAc(oyl-L-Ala-D-gamma-Glu-L-Lys-D-Ala-D-Ala)-diphospho-undecaprenol. UDPMurNAc(oyl-L-Ala-D-gamma-Glu-L-Lys-D-Ala-D-Ala) + di-trans,poly-cis-Undecaprenyl phosphate <=> UMP + MurAc(oyl-L-Ala-D-gamma-Glu-L-Lys-D-Ala-D-Ala)-diphospho-undecaprenol (R05629, EC 2.7.8.13). Catalysed by phospho-N-acetylmuramoyl-pentapeptide-transferase: CA265_01985.
MurAc(oyl-L-Ala-D-gamma-Glu-L-Lys-D-Ala-D-Ala)-diphospho-undecaprenol => Undecaprenyl-diphospho-N-acetylmuramoyl-(N-acetylglucosamine)-L-alanyl-gamma-D-glutamyl-L-lysyl-D-alanyl-D-alanine. MurAc(oyl-L-Ala-D-gamma-Glu-L-Lys-D-Ala-D-Ala)-diphospho-undecaprenol + UDP-N-acetyl-alpha-D-glucosamine <=> Undecaprenyl-diphospho-N-acetylmuramoyl-(N-acetylglucosamine)-L-alanyl-gamma-D-glutamyl-L-lysyl-D-alanyl-D-alanine + UDP (R05662, EC 2.4.1.227). Catalysed by UDP-N-acetylglucosamine--N-acetylmuramyl-(pentapeptide) pyrophosphoryl-undecaprenol N-acetylglucosamine transferase: CA265_02000.
UDP-N-acetylmuramoyl-L-alanyl-D-glutamate => UDP-N-acetylmuramoyl-L-alanyl-gamma-D-glutamyl-meso-2,6-diaminopimelate. ATP + UDP-N-acetylmuramoyl-L-alanyl-D-glutamate + meso-2,6-Diaminoheptanedioate <=> ADP + Orthophosphate + UDP-N-acetylmuramoyl-L-alanyl-gamma-D-glutamyl-meso-2,6-diaminopimelate (R02788, EC 6.3.2.13). Catalysed by UDP-N-acetylmuramoyl-L-alanyl-D-glutamate--2,6-diaminopimelate ligase: CA265_01980.
UDP-N-acetylmuramoyl-L-alanyl-gamma-D-glutamyl-meso-2,6-diaminopimelate + D-Alanyl-D-alanine => UDP-N-acetylmuramoyl-L-alanyl-D-glutamyl-6-carboxy-L-lysyl-D-alanyl-D-alanine. ATP + UDP-N-acetylmuramoyl-L-alanyl-gamma-D-glutamyl-meso-2,6-diaminopimelate + D-Alanyl-D-alanine <=> ADP + Orthophosphate + UDP-N-acetylmuramoyl-L-alanyl-D-glutamyl-6-carboxy-L-lysyl-D-alanyl-D-alanine (R04617, EC 6.3.2.10). Catalysed by Alr-MurF fusion protein: CA265_04945; UDP-N-acetylmuramoyl-tripeptide--D-alanyl-D-alanine ligase: CA265_20345.
UDP-N-acetylmuramoyl-L-alanyl-D-glutamyl-6-carboxy-L-lysyl-D-alanyl-D-alanine + di-trans,poly-cis-Undecaprenyl phosphate => Undecaprenyl-diphospho-N-acetylmuramoyl-L-alanyl-D-glutamyl-meso-2,6-diaminopimeloyl-D-alanyl-D-alanine. UDP-N-acetylmuramoyl-L-alanyl-D-glutamyl-6-carboxy-L-lysyl-D-alanyl-D-alanine + di-trans,poly-cis-Undecaprenyl phosphate <=> UMP + Undecaprenyl-diphospho-N-acetylmuramoyl-L-alanyl-D-glutamyl-meso-2,6-diaminopimeloyl-D-alanyl-D-alanine (R05630, EC 2.7.8.13). Catalysed by phospho-N-acetylmuramoyl-pentapeptide-transferase: CA265_01985.
Undecaprenyl-diphospho-N-acetylmuramoyl-L-alanyl-D-glutamyl-meso-2,6-diaminopimeloyl-D-alanyl-D-alanine => Undecaprenyl-diphospho-N-acetylmuramoyl-(N-acetylglucosamine)-L-alanyl-D-glutamyl-meso-2,6-diaminopimeloyl-D-alanyl-D-alanine. Undecaprenyl-diphospho-N-acetylmuramoyl-L-alanyl-D-glutamyl-meso-2,6-diaminopimeloyl-D-alanyl-D-alanine + UDP-N-acetyl-alpha-D-glucosamine <=> Undecaprenyl-diphospho-N-acetylmuramoyl-(N-acetylglucosamine)-L-alanyl-D-glutamyl-meso-2,6-diaminopimeloyl-D-alanyl-D-alanine + UDP (R05032, EC 2.4.1.227). Catalysed by UDP-N-acetylglucosamine--N-acetylmuramyl-(pentapeptide) pyrophosphoryl-undecaprenol N-acetylglucosamine transferase: CA265_02000.
UDP-N-acetyl-3-(1-carboxyvinyl)-D-glucosamine => UDP-N-acetylmuramate. UDP-N-acetylmuramate + NADP+ <=> UDP-N-acetyl-3-(1-carboxyvinyl)-D-glucosamine + NADPH + H+ (R03192, EC 1.3.1.98). Catalysed by UDP-N-acetylmuramate dehydrogenase: CA265_24225.
D-Alanine <=> D-Alanyl-D-alanine. ATP + 2 D-Alanine <=> ADP + Orthophosphate + D-Alanyl-D-alanine (R01150, EC 6.3.2.4). Catalysed by D-alanine-D-alanine ligase: CA265_08095.
trans,trans-Farnesyl diphosphate => di-trans,poly-cis-Undecaprenyl diphosphate. trans,trans-Farnesyl diphosphate + 8 Isopentenyl diphosphate <=> di-trans,poly-cis-Undecaprenyl diphosphate + 8 Diphosphate (R06447, EC 2.5.1.31). Catalysed by undecaprenyl diphosphate synthase: CA265_15080.
di-trans,poly-cis-Undecaprenyl diphosphate => di-trans,poly-cis-Undecaprenyl phosphate. di-trans,poly-cis-Undecaprenyl diphosphate + H2O <=> di-trans,poly-cis-Undecaprenyl phosphate + Orthophosphate (R05627, EC 3.6.1.27). Catalysed by undecaprenyl-diphosphatase: CA265_16150.

Other genes on the map
CA265_02415: monofunctional biosynthetic peptidoglycan transglycosylase [K03814; EC 2.4.99.28]
CA265_09725: transglycosylase [K05366; EC 2.4.99.28, 3.4.16.4]
CA265_18095: peptidase [K05366; EC 2.4.99.28, 3.4.16.4]
CA265_07080: penicillin-binding protein 1C [K05367; EC 2.4.99.28]
CA265_02685: penicillin-binding protein 2 [K05515; EC 3.4.16.4]
CA265_01975: cell division protein [K03587; EC 3.4.16.4]
CA265_15410: D-alanyl-D-alanine carboxypeptidase/D-alanyl-D-alanine-endopeptidase [K07259; EC 3.4.16.4, 3.4.21.-]
CA265_21540: peptidase S13 [K07259; EC 3.4.16.4, 3.4.21.-]
CA265_17190: beta-N-acetylglucosaminidase [K21469; EC 3.4.16.4]
